1,4-dihydroxy-2-naphthoate biosynthesis in Macellibacteroides fermentans

Class: Quinol/quinone metabolism. Proteins placed by automatic annotation (unreviewed entries).

Sub-pathway: 1,4-dihydroxy-2-naphthoate from chorismate
Step 2 of 7: 2-succinyl-5-enolpyruvyl-6-hydroxy-3-cyclohexene-1-carboxylic-acid synthase (EC 2.2.1.9). Genes: menD (SAMN05660349_01689, A0A1T5C4R2), menD (F5613_000147, A0A8E1ZVC8)
  isochorismate + 2-oxoglutarate + H(+) = 5-enolpyruvoyl-6-hydroxy-2-succinyl-cyclohex-3-ene-1-carboxylate + CO2 [RHEA:25593]
Step 6 of 7: 1,4-dihydroxy-2-naphthoyl-CoA synthase (EC 4.1.3.36). Genes: menB (SAMN05660349_01688, A0A1T5C550), menB (F5613_000148, A0A8E1ZY82)
  2-succinylbenzoyl-CoA + H(+) = 1,4-dihydroxy-2-naphthoyl-CoA + H2O [RHEA:26562]
